Adenosylcobalamin biosynthesis in Nocardioides mesophilus

Class: Cofactor biosynthesis. Proteins placed by automatic annotation (unreviewed entries).

Sub-pathway: adenosylcobalamin from cob(II)yrinate a,c-diamide
Step 2 of 7: corrinoid adenosyltransferase (EC 2.5.1.17). Genes: H9L09_15830 (A0A7G9R8P8)
  2 cob(II)yrinate a,c diamide + reduced [electron-transfer flavoprotein] + 2 ATP = 2 adenosylcob(III)yrinate a,c-diamide + 2 triphosphate + oxidized [electron-transfer flavoprotein] + 3 H(+) [RHEA:11528]
  2 cob(II)alamin + reduced [electron-transfer flavoprotein] + 2 ATP = 2 adenosylcob(III)alamin + 2 triphosphate + oxidized [electron-transfer flavoprotein] + 3 H(+) [RHEA:28671]
Step 5 of 7: adenosylcobinamide-phosphate guanylyltransferase (EC 2.7.7.62); adenosylcobinamide kinase (EC 2.7.1.156). Genes: cobU (H9L09_19735, A0A7G9RAM3)
  adenosylcob(III)inamide phosphate + GTP + H(+) = adenosylcob(III)inamide-GDP + diphosphate [RHEA:22712]
  adenosylcob(III)inamide + GTP = adenosylcob(III)inamide phosphate + GDP + H(+) [RHEA:15765]
  adenosylcob(III)inamide + ATP = adenosylcob(III)inamide phosphate + ADP + H(+) [RHEA:15769]
Step 7 of 7: adenosylcobinamide-GDP ribazoletransferase (EC 2.7.8.26). Genes: cobS (H9L09_19725, A0A7G9RAM1)
  alpha-ribazole 5'-phosphate + adenosylcob(III)inamide-GDP = adenosylcob(III)alamin 5'-phosphate + GMP + H(+) [RHEA:23560]
  alpha-ribazole + adenosylcob(III)inamide-GDP = adenosylcob(III)alamin + GMP + H(+) [RHEA:16049]

Not placed at a step:
Other members. Genes: cobD (H9L09_19740, A0A7G9RAM4), cobQ (H9L09_19750, A0A7G9RAM6)
